Pathway: beta-Lactam resistance - Hydrogenophaga sp. SNF1
KEGG pathway hydr01501
Organism: Hydrogenophaga sp. SNF1 (Prokaryotes > Bacteria > Betaproteobacteria > Hydrogenophaga)
Genes are placed on KEGG's reference pathway by orthology. The organism may not use every step.
Class: Human Diseases > Drug resistance: antimicrobial

## Interactions and regulation (reference wiring, genes placed by orthology)
* UDPMurNAc(oyl-L-Ala-D-gamma-Glu-L-Lys-D-Ala-D-Ala) inhibits gcvA.
* bla inhibits beta-Lactam antibiotics.
* beta-Lactam antibiotics inhibits SOM08_04370 [mrcA]/SOM08_07160 [mrcA]/SOM08_18995 [mrcA], mrdA, SOM08_17675 [ftsI] and the complex of SOM08_06415 [acrB] group (SOM08_06415 [acrB], SOM08_09930 [acrB], SOM08_10355 [acrB], SOM08_14195 [acrB]) + SOM08_06420 [acrA] group (SOM08_06420 [acrA], SOM08_09925 [acrA], SOM08_10350 [acrA], SOM08_14190 [acrA]) + SOM08_06400 [tolC] group (SOM08_06400 [tolC], SOM08_11145 [tolC], SOM08_08555 [oprM], SOM08_10150 [oprM], SOM08_10360 [oprM], SOM08_20490 [oprM], SOM08_21460 [oprM]).
* beta-Lactam antibiotics indirectly activates SOM08_01190 [ampG].
* SOM08_01190 [ampG] indirectly activates nagZ.
* nagZ indirectly inhibits gcvA.

## Genes
* SOM08_01190: MFS transporter [K08218]
* nagZ (SOM08_16110): (GenBank) beta-N-acetylhexosaminidase [K01207; EC 3.2.1.52]
* gcvA (SOM08_04100): (GenBank) transcriptional regulator GcvA [K17850]
* bla (SOM08_04105): (GenBank) class A beta-lactamase [K17836; EC 3.5.2.6]
* SOM08_06420: efflux RND transporter periplasmic adaptor subunit [K03585]
* SOM08_09925: efflux RND transporter periplasmic adaptor subunit [K03585]
* SOM08_10350: efflux RND transporter periplasmic adaptor subunit [K03585]
* SOM08_14190: efflux RND transporter periplasmic adaptor subunit [K03585]
* SOM08_06415: efflux RND transporter permease subunit [K18138]
* SOM08_09930: efflux RND transporter permease subunit [K18138]
* SOM08_10355: efflux RND transporter permease subunit [K18138]
* SOM08_14195: efflux RND transporter permease subunit [K18138]
* SOM08_08555: efflux transporter outer membrane subunit [K18139]
* SOM08_10150: efflux transporter outer membrane subunit [K18139]
* SOM08_10360: efflux transporter outer membrane subunit [K18139]
* SOM08_20490: efflux transporter outer membrane subunit [K18139]
* SOM08_21460: efflux transporter outer membrane subunit [K18139]
* SOM08_06400: TolC family outer membrane protein [K12340]
* SOM08_11145: TolC family protein [K12340]
* SOM08_04370: penicillin-binding protein 1A [K05366; EC 2.4.99.28, 3.4.16.4]
* SOM08_07160: PBP1A family penicillin-binding protein [K05366; EC 2.4.99.28, 3.4.16.4]
* SOM08_18995: PBP1A family penicillin-binding protein [K05366; EC 2.4.99.28, 3.4.16.4]
* mrdA (SOM08_01125): (GenBank) penicillin-binding protein 2 [K05515; EC 3.4.16.4]
* SOM08_17675: penicillin-binding protein 2 [K03587; EC 3.4.16.4]
